Pathway: Efferocytosis - Companilactobacillus allii
KEGG pathway lalw04148
Organism: Companilactobacillus allii (Prokaryotes > Bacteria > Bacilli > Companilactobacillus)
Genes are placed on KEGG's reference pathway by orthology. The organism may not use every step.
Only part of this genome's gene assignments is listed here.
Class: Cellular Processes > Transport and catabolism

Genes
BTM29_12325: ornithine decarboxylase [K01581; EC 4.1.1.17]
